Polaromonas sp. P1(28)-8

Carbohydrate-active enzymes of this genome, by CAZy family (locus or protein name [GenBank protein]).
Taxonomy ID: 2895562
Lineage: cellular organisms; Bacteria; Pseudomonadati; Pseudomonadota; Betaproteobacteria; Burkholderiales; Comamonadaceae; Polaromonas; unclassified Polaromonas
Glycoside Hydrolases (GH) in 13 proteins; GlycosylTransferases (GT) in 36 proteins; Carbohydrate Esterases (CE) in 3 proteins; Carbohydrate-Binding Modules (CBM) in 2 proteins

GH3
  LP415_22005 (NagZ) [UUZ71563.1]
GH5
  LP415_25800 [UUZ72005.1]
  LP415_20830 (fragment) [UUZ71442.1]
GH23
  LP415_19480 [UUZ71276.1]
  LP415_03410 [UUZ72693.1]
  LP415_01780 [UUZ72500.1]
  LP415_16775 [UUZ74149.1]
GH23+CBM50
  LP415_12750 [UUZ73804.1]
GH33
  LP415_22100 (fragment) [UUZ74208.1]
GH94
  LP415_22210 [UUZ71587.1]
GH103
  LP415_18210 (MltB) [UUZ74165.1]
GH186
  LP415_06090 [UUZ73007.1]
GT2
  LP415_23690 (fragment) [UUZ71761.1]
  LP415_23665 [UUZ71757.1]
  LP415_23755 (fragment) [UUZ71771.1]
  LP415_23680 [UUZ71759.1]
  LP415_23740 [UUZ71769.1]
  LP415_23685 (fragment) [UUZ71760.1]
  LP415_23760 [UUZ71772.1]
  LP415_12845 (fragment) [UUZ73811.1]
  LP415_20245 [UUZ74187.1]
  LP415_23745 (fragment) [UUZ74221.1]
  LP415_11160 [UUZ73636.1]
  LP415_10815 [UUZ73587.1]
  LP415_06085 (MdoH) [UUZ73006.1]
  LP415_12885 [UUZ73819.1]
  LP415_10810 [UUZ73586.1]
GT4
  LP415_23635 (fragment) [UUZ71754.1]
  LP415_11130 (fragment) [UUZ73630.1]
  LP415_12575 [UUZ73789.1]
  LP415_11125 (fragment) [UUZ73629.1]
  LP415_10795 (fragment) [UUZ74099.1]
GT9
  LP415_09435 (WaaC) [UUZ73426.1]
  LP415_02565 (fragment) [UUZ72596.1]
  LP415_01195 (WaaF) [UUZ74010.1]
GT19
  LP415_15695 (LpxB) [UUZ70838.1]
GT20
  LP415_23190 (OtsA) [UUZ71698.1]
GT26
  LP415_10770 [UUZ73579.1]
GT51
  LP415_05930 (MtgA) [UUZ72995.1]
GT84
  LP415_22190 (fragment) [UUZ71584.1]
GT84+GH189
  LP415_22195 (fragment) [UUZ71585.1]
GT104
  LP415_17795 (EarP) [UUZ71051.1]
GT119
  LP415_05870 (FtsW) [UUZ72989.1]
GTnc
  LP415_23815 (fragment) [UUZ71780.1]
  LP415_23660 [UUZ71756.1]
  LP415_23810 [UUZ71779.1]
  LP415_11135 [UUZ73631.1]
  LP415_11150 (fragment) [UUZ73634.1]
CE4
  LP415_20200 [UUZ71357.1]
  LP415_08730 (PuuE) [UUZ73342.1]
CE11
  LP415_05905 (LpxC) [UUZ72992.1]
CBM50
  LP415_26760 [UUZ74252.1]